# Glycolysis / Gluconeogenesis - Zhongshania aliphaticivorans
KEGG pathway zal00010
Organism: Zhongshania aliphaticivorans (Prokaryotes > Bacteria > other Gammaproteobacteria > Zhongshania)
The steps and any description are KEGG's general ones. This genome's genes are matched to them by orthology.
Only part of this genome's gene assignments is listed here.
Class: Metabolism > Carbohydrate metabolism

## Gluconeogenesis, oxaloacetate => fructose-6P (module M00003, complete in this genome)
1) Oxaloacetate => Phosphoenolpyruvate. ATP + Oxaloacetate <=> ADP + Phosphoenolpyruvate + CO2 (R00341, EC 4.1.1.49). Catalysed by phosphoenolpyruvate carboxykinase (ATP): AZF00_00545.
2) Phosphoenolpyruvate <=> 2-Phospho-D-glycerate. 2-Phospho-D-glycerate <=> Phosphoenolpyruvate + H2O (R00658, EC 4.2.1.11). Catalysed by enolase 1/2/3: eno (AZF00_07430).
3) 2-Phospho-D-glycerate <=> 3-Phospho-D-glycerate (R01518, EC 5.4.2.12). Catalysed by 2,3-bisphosphoglycerate-independent phosphoglycerate mutase: AZF00_01550.
4) 3-Phospho-D-glycerate <=> 3-Phospho-D-glyceroyl phosphate. ATP + 3-Phospho-D-glycerate <=> ADP + 3-Phospho-D-glyceroyl phosphate (R01512, EC 2.7.2.3). Catalysed by phosphoglycerate kinase: AZF00_01345.
5) 3-Phospho-D-glyceroyl phosphate <=> D-Glyceraldehyde 3-phosphate. D-Glyceraldehyde 3-phosphate + Orthophosphate + NAD+ <=> 3-Phospho-D-glyceroyl phosphate + NADH + H+ (R01061, EC 1.2.1.12). Catalysed by glyceraldehyde 3-phosphate dehydrogenase (phosphorylating): AZF00_07865, gapA (AZF00_13025).
6) D-Glyceraldehyde 3-phosphate <=> Glycerone phosphate (R01015, EC 5.3.1.1). Catalysed by triosephosphate isomerase (TIM): AZF00_03455.
7) Glycerone phosphate + D-Glyceraldehyde 3-phosphate <=> D-Fructose 1,6-bisphosphate. D-Fructose 1,6-bisphosphate <=> Glycerone phosphate + D-Glyceraldehyde 3-phosphate (R01068, EC 4.1.2.13). Catalysed by fructose-bisphosphate aldolase, class II: AZF00_01350.
8) D-Fructose 1,6-bisphosphate => D-Fructose 6-phosphate. D-Fructose 1,6-bisphosphate + H2O <=> D-Fructose 6-phosphate + Orthophosphate (R00762, EC 3.1.3.11). Catalysed by fructose-1,6-bisphosphatase I: AZF00_01280.

## Pyruvate oxidation, pyruvate => acetyl-CoA (module M00307, complete in this genome)
1) Pyruvate + Thiamin diphosphate => 2-(alpha-Hydroxyethyl)thiamine diphosphate. Pyruvate + Thiamin diphosphate <=> 2-(alpha-Hydroxyethyl)thiamine diphosphate + CO2 (R00014, EC 1.2.4.1). Catalysed by pyruvate dehydrogenase E1 component: aceE (AZF00_11470).
2) 2-(alpha-Hydroxyethyl)thiamine diphosphate + Enzyme N6-(lipoyl)lysine <=> [Dihydrolipoyllysine-residue acetyltransferase] S-acetyldihydrolipoyllysine + Thiamin diphosphate (R03270, EC 1.2.4.1). Catalysed by pyruvate dehydrogenase E1 component: aceE.
3) [Dihydrolipoyllysine-residue acetyltransferase] S-acetyldihydrolipoyllysine <=> Acetyl-CoA + Enzyme N6-(dihydrolipoyl)lysine. Acetyl-CoA + Enzyme N6-(dihydrolipoyl)lysine <=> CoA + [Dihydrolipoyllysine-residue acetyltransferase] S-acetyldihydrolipoyllysine (R02569, EC 2.3.1.12). Catalysed by pyruvate dehydrogenase E2 component (dihydrolipoyllysine-residue acetyltransferase): AZF00_11465.
- Alternative to steps 1-3: Pyruvate => Acetyl-CoA. Pyruvate + CoA + NAD+ <=> Acetyl-CoA + CO2 + NADH + H+ (R00209, EC 1.2.1.104). Catalysed by pyruvate dehydrogenase E1 component: aceE; dihydrolipoyl dehydrogenase: AZF00_09815; pyruvate dehydrogenase E2 component (dihydrolipoyllysine-residue acetyltransferase): AZF00_11465. Alternatively: 2 Reduced ferredoxin + Acetyl-CoA + CO2 + 2 H+ <=> 2 Oxidized ferredoxin + Pyruvate + CoA (R01196, EC 1.2.7.11). Catalysed by 2-oxoglutarate/2-oxoacid ferredoxin oxidoreductase subunit alpha: AZF00_11875; 2-oxoglutarate/2-oxoacid ferredoxin oxidoreductase subunit beta: AZF00_11870.
4) Enzyme N6-(dihydrolipoyl)lysine <=> Enzyme N6-(lipoyl)lysine. Enzyme N6-(dihydrolipoyl)lysine + NAD+ <=> Enzyme N6-(lipoyl)lysine + NADH + H+ (R07618, EC 1.8.1.4). Catalysed by dihydrolipoyl dehydrogenase: AZF00_09815.

## Glycolysis (Embden-Meyerhof pathway), glucose => pyruvate (module M00001, partly present)
1) alpha-D-Glucose => alpha-D-Glucose 6-phosphate. Reaction R01786 or R02189 or R09085.
2) alpha-D-Glucose 6-phosphate <=> D-Fructose 6-phosphate (R13199, EC 5.3.1.9). Catalysed by glucose-6-phosphate isomerase: AZF00_02320, AZF00_13055.
3) D-Fructose 6-phosphate => D-Fructose 1,6-bisphosphate. Reaction R00756 or R05805.
4) D-Fructose 1,6-bisphosphate <=> Glycerone phosphate + D-Glyceraldehyde 3-phosphate. Reaction R01068 (AZF00_01350), as in step 7 of module M00003.
5) Glycerone phosphate <=> D-Glyceraldehyde 3-phosphate. Reaction R01015 (AZF00_03455), as in step 6 of module M00003.
6) D-Glyceraldehyde 3-phosphate <=> 3-Phospho-D-glyceroyl phosphate. Reaction R01061 (AZF00_07865, gapA), as in step 5 of module M00003.
7) 3-Phospho-D-glyceroyl phosphate <=> 3-Phospho-D-glycerate. Reaction R01512 (AZF00_01345), as in step 4 of module M00003.
8) 3-Phospho-D-glycerate <=> 2-Phospho-D-glycerate. Reaction R01518 (AZF00_01550), as in step 3 of module M00003.
9) 2-Phospho-D-glycerate <=> Phosphoenolpyruvate. Reaction R00658 (eno), as in step 2 of module M00003.
10) Phosphoenolpyruvate => Pyruvate. ATP + Pyruvate <=> ADP + Phosphoenolpyruvate (R00200, EC 2.7.1.40). Catalysed by pyruvate kinase: AZF00_12070, AZF00_13020.

## Further reactions
- alpha-D-Glucose 6-phosphate <=> beta-D-Glucose 6-phosphate (R02739, EC 5.1.3.15, 5.3.1.9). Catalysed by glucose-6-phosphate 1-epimerase: AZF00_14320; glucose-6-phosphate isomerase: AZF00_02320, AZF00_13055.
- alpha-D-Glucose 6-phosphate <=> beta-D-Fructose 6-phosphate (R02740, EC 5.3.1.9). Catalysed by glucose-6-phosphate isomerase: AZF00_02320, AZF00_13055.
- Pyruvate <=> Phosphoenolpyruvate. ATP + Pyruvate + H2O <=> AMP + Phosphoenolpyruvate + Orthophosphate (R00199, EC 2.7.9.2). Catalysed by pyruvate, water dikinase: AZF00_08175.
- Acetate => Acetyl-CoA. ATP + Acetate + CoA <=> AMP + Diphosphate + Acetyl-CoA (R00235, EC 6.2.1.1). Catalysed by acetyl-CoA synthetase: AZF00_01885.
- Acetaldehyde <=> Acetate. Acetaldehyde + NAD+ + H2O <=> Acetate + NADH + H+ (R00710, EC 1.2.1.3). Catalysed by aldehyde dehydrogenase (NAD+): AZF00_13940, AZF00_17805.
- Ethanol <=> Acetaldehyde. Ethanol + NAD+ <=> Acetaldehyde + NADH + H+ (R00754, EC 1.1.1.1). Catalysed by S-(hydroxymethyl)glutathione dehydrogenase / alcohol dehydrogenase: AZF00_15830.
- D-Glucose 1-phosphate <=> alpha-D-Glucose 6-phosphate (R00959, EC 5.4.2.2). Catalysed by phosphomannomutase / phosphoglucomutase: AZF00_17705.

## Modules complete in this genome
- Glycolysis, core module involving three-carbon compounds (M00002)
- Gluconeogenesis, oxaloacetate => fructose-6P (M00003)
- Pyruvate oxidation, pyruvate => acetyl-CoA (M00307)
